L-arabinose degradation via L-arabinitol in Aspergillus pseudonomiae

Class: Carbohydrate degradation. Proteins placed by automatic annotation (unreviewed entries).

Sub-pathway: D-xylulose 5-phosphate from L-arabinose (fungal route)
Step 4 of 5: D-xylulose reductase (EC 1.1.1.9). Genes: BDV37DRAFT_260643 (A0A5N6HKL5), BDV37DRAFT_274339 (A0A5N6I2E4), BDV37DRAFT_40013 (A0A5N6I6V6), BDV37DRAFT_287371 (A0A5N7CZP7), BDV37DRAFT_291297 (A0A5N7DKT9), BDV37DRAFT_269503 (A0A5N7DM49), BDV37DRAFT_279284 (A0A5N7DPF7)
  xylitol + NAD(+) = D-xylulose + NADH + H(+) [RHEA:20433]

Not placed at a step:
Other members. Genes: BDV37DRAFT_235435 (A0A5N6I9Y9)
